Glycerol degradation via glycerol kinase pathway in Croceicoccus ponticola

Class: Polyol metabolism. Proteins placed by automatic annotation (unreviewed entries).

Sub-pathway: sn-glycerol 3-phosphate from glycerol
Step 1 of 1: glycerol kinase (EC 2.7.1.30). Genes: glpK (EKN06_11700, A0A437GW94)
  glycerol + ATP = sn-glycerol 3-phosphate + ADP + H(+) [RHEA:21644]
